Galactose metabolism - Thermomonas sp. HDW16
KEGG pathway theh00052
Organism: Thermomonas sp. HDW16 (Prokaryotes > Bacteria > other Gammaproteobacteria > Thermomonas)
Genes are placed on KEGG's reference pathway by orthology. The organism may not use every step.
Class: Metabolism > Carbohydrate metabolism

[Reactions]
UDP-alpha-D-galactose <=> UDP-glucose. UDP-glucose <=> UDP-alpha-D-galactose (R00291, EC 5.1.3.2). Catalysed by UDP-glucose 4-epimerase: galE (G7079_00315).
D-Tagatose 6-phosphate <=> D-Tagatose 1,6-bisphosphate. D-Tagatose 6-phosphate + ATP <=> D-Tagatose 1,6-bisphosphate + ADP (R03236, EC 2.7.1.11). Catalysed by ATP-dependent phosphofructokinase / diphosphate-dependent phosphofructokinase: G7079_03415.
D-Tagatose 1,6-bisphosphate <=> Glycerone phosphate + D-Glyceraldehyde 3-phosphate (R01069, EC 4.1.2.40). Catalysed by D-tagatose-1,6-bisphosphate aldolase subunit GatZ/KbaZ: G7079_12905.
alpha-D-Glucose <=> alpha-D-Glucose 6-phosphate. ATP + alpha-D-Glucose <=> ADP + alpha-D-Glucose 6-phosphate (R01786, EC 2.7.1.2). Catalysed by glucokinase: glk (G7079_06370).
Galactan => D-Galactose. Galactan + H2O <=> D-Galactose + Galactan (R01105, EC 3.2.1.23). Catalysed by beta-galactosidase: G7079_09530.
Sucrose => D-Glucose + D-Fructose. Sucrose + H2O <=> D-Fructose + D-Glucose (R00801, EC 3.2.1.20). Catalysed by alpha-glucosidase: G7079_12890, G7079_06335, G7079_06345.
D-Glucose 1-phosphate <=> UDP-glucose. UTP + D-Glucose 1-phosphate <=> Diphosphate + UDP-glucose (R00289, EC 2.7.7.9). Catalysed by UTP--glucose-1-phosphate uridylyltransferase: galU (G7079_07510).
D-Glucose 1-phosphate <=> alpha-D-Glucose 6-phosphate (R00959, EC 5.4.2.2). Catalysed by phosphomannomutase / phosphoglucomutase: G7079_02140.
D-Galactosamine 6-phosphate => D-Tagatose 6-phosphate. D-Galactosamine 6-phosphate + H2O <=> D-Tagatose 6-phosphate + Ammonia (R08365, EC 3.5.99.-). Catalysed by D-galactosamine 6-phosphate deaminase/isomerase: G7079_12895.
